Organism: Streptomyces davaonensis JCM 4913. Proteins placed by automatic annotation (unreviewed entries).

Sub-pathway: formate from pyruvate
Step 1 of 1: formate C-acetyltransferase (EC 2.3.1.54). Genes: pflB (BN159_5075, K4R9U3)
  formate + acetyl-CoA = pyruvate + CoA [RHEA:11844]

Pathway: pyruvate fermentation (fermentation) in Streptomyces davaonensis JCM 4913.
